Organism: Mycolicibacterium fallax. Proteins placed by automatic annotation (unreviewed entries).

Member: assimilatory sulfite reductase (ferredoxin) (EC 1.8.7.1). Genes: AWC04_14835 (A0A1X1R7S0)
  hydrogen sulfide + 6 oxidized [2Fe-2S]-[ferredoxin] + 3 H2O = sulfite + 6 reduced [2Fe-2S]-[ferredoxin] + 7 H(+) [RHEA:23132]

Pathway: nitrate reduction (assimilation) (nitrogen metabolism) in Mycolicibacterium fallax.
